Vesicle trafficking > multi-pathway trafficking regulation > vesicle tethering > TRAPP-III-complex-specific components > component TRAPPC12
Spirodela polyrhiza, MapMan bin assignment (MapMan store resource 545)

Identifier: 22.5.2.7.3
Parent bin: Vesicle trafficking > multi-pathway trafficking regulation > vesicle tethering > TRAPP-III-complex-specific components

Genes assigned to this bin (1):
- spipo4g0013200
